Organism: Mus musculus (translated from human by orthology)

Regulation collected from pathway and interaction resources:
1. Elf3 (ETS-related transcription factor Elf-3) induces transcription of [this gene product] [ARACNe-GTEx, ExTRI, GEREDB, SIGNOR, TRRUST, DoRothEA confidence A; PMID 10773884, 9234700]
2. Pou2f3 (POU domain, class 2, transcription factor 3) induces transcription of [this gene product] [ExTRI, GOA, RegNetwork, TRED, TRRUST, DoRothEA confidence A; PMID 12624109, 8816448]
3. Nkx3-1 (Homeobox protein Nkx-3.1) represses transcription of [this gene product] [GOA; PMID 19597465]
4. Stat5a (Signal transducer and activator of transcription 5A) induces transcription of [this gene product] [TFactS; PMID 16293640]
5. Stat5b (Signal transducer and activator of transcription 5B) induces transcription of [this gene product] [TFactS; PMID 16293640]
6. Binding partners, no direction known: Abl1 [Lit-BM-17, SPIKE; PMID 18155796]; Crk [Lit-BM-17, SPIKE; PMID 18155796]; Cttn [Lit-BM-17, SPIKE; PMID 18155796]; Dlg4 [Lit-BM-17, SPIKE; PMID 18155796]; Hck [Lit-BM-17, SPIKE; PMID 18155796]; Itk [Lit-BM-17, SPIKE; PMID 18155796]; Src [IntAct, Lit-BM-17, SPIKE; PMID 18155796]; Yes1 [Lit-BM-17, SPIKE; PMID 18155796]

Target: Sprr2i
Identifier: O70560
Protein name: Small proline-rich protein 2I